Organism: Populus trichocarpa
Source: MapMan bin assignment (PLAZA 5.0)

Subgroup 1 (5):
- LOC7486609 (uncharacterized LOC7486609)
- LOC18096631 (uncharacterized LOC18096631)
- Potri.002G094400
- LOC7453738 (uncharacterized LOC7453738)
- LOC7473021 (uncharacterized LOC7473021)

Subgroup 2 (2):
LOC7453738, LOC7479616

Subgroup 3 (2):
- LOC18095920 (protein disulfide-isomerase 5-4)
- LOC7470937 (protein disulfide-isomerase 5-4)

K/HDEL-signature (3):
LOC18103339 LOC7492008 LOC7463814

Membrane (7):
LOC7454364 LOC7461228 LOC7462592 LOC7464020 LOC7470000 LOC7471945 LOC7489750

MapMan bin: Vesicle trafficking > Golgi-ER retrograde trafficking > protein cargo receptor activities
Identifier: 22.2.2
Parent bin: Vesicle trafficking > Golgi-ER retrograde trafficking
Child terms with annotated genes: Vesicle trafficking > Golgi-ER retrograde trafficking > protein cargo receptor activities > cargo receptor (ERV-A) (5); Vesicle trafficking > Golgi-ER retrograde trafficking > protein cargo receptor activities > cargo receptor (ERV-B) (2); Vesicle trafficking > Golgi-ER retrograde trafficking > protein cargo receptor activities > cargo receptor (PDI-C) (2); Vesicle trafficking > Golgi-ER retrograde trafficking > protein cargo receptor activities > K/HDEL-signature cargo receptor (ERD2) (3); Vesicle trafficking > Golgi-ER retrograde trafficking > protein cargo receptor activities > membrane protein cargo receptor (RER1) (7)
